Tyrosine metabolism in Thermoanaerobacter pseudethanolicus ATCC 33223
Subsystem of AGORA2 Thermoanaerobacter pseudethanolicus ATCC 33223, a genome-scale metabolic model of Thermoanaerobacter pseudethanolicus ATCC 33223, version 2.01. It holds 4 reactions and 5 genes.

1. 2-hydroxyhepta-2,4-diene-1,7-dioate isomerase (HHDDI), EC 4.1.1.68
   2-Hydroxyhepta-2-4-dienedioate <-> 2-Oxohept-3-ene-1,7-dioate  (cytosol)
   Genes: TETH39_RS10045

2. prephenate dehydrogenase (PPND), EC 1.3.1.12
   NAD+ + Prephenate -> 3-(4-hydroxyphenyl)pyruvate + CO2 + NADH  (cytosol)
   Genes: TETH39_RS05045

3. Tyrosine Transaminase (TYRTA), EC 2.6.1.1, 2.6.1.5, 2.6.1.57, 2.6.1.9
   2-Oxoglutarate + L-tyrosine <-> 3-(4-hydroxyphenyl)pyruvate + L-glutamate  (cytosol)
   Genes: (TETH39_RS06030 or TETH39_RS10320) or (TETH39_RS02665 and unknown gene)

4. PrephenateNADP+ oxidoreductase(decarboxylating) (PPND2), EC 1.3.1.13
   NADP+ + Prephenate -> 3-(4-hydroxyphenyl)pyruvate + CO2 + NADPH  (cytosol)
   Genes: TETH39_RS05045